Phospholipid biosynthesis in Haladaptatus halobius PSR5

Genome GCF_020618475.1 (Euryarchaeota); 4 of 8 orthologous groups present.

- CdsA, CDP-diglyceride synthetase (COG0575; EC 2.7.7.41): LIW51_RS16285 (WP_227376827.1, 181 aa)
  a 1,2-diacyl-sn-glycero-3-phosphate + CTP + H(+) = a CDP-1,2-diacyl-sn-glycerol + diphosphate
- Cls, Phosphatidylserine/phosphatidylglycerophosphate/cardiolipin synthase (COG1502; EC 2.7.8.8): LIW51_RS07175 (WP_227376518.1, 333 aa), LIW51_RS07180 (WP_227376519.1, 149 aa)
  a CDP-1,2-diacyl-sn-glycerol + L-serine = a 1,2-diacyl-sn-glycero-3-phospho-L-serine + CMP + H(+)
- Psd, Phosphatidylserine decarboxylase (COG0688; EC 4.1.1.65): LIW51_RS09815 (WP_227373927.1, 198 aa)
  a 1,2-diacyl-sn-glycero-3-phospho-L-serine + H(+) = a 1,2-diacyl-sn-glycero-3-phosphoethanolamine + CO2
- PgsA, Phosphatidylglycerophosphate synthase (COG0558; EC 2.7.8.5): LIW51_RS08905 (WP_227373680.1, 201 aa)
  a CDP-1,2-diacyl-sn-glycerol + sn-glycerol 3-phosphate = a 1,2-diacyl-sn-glycero-3-phospho-(1'-sn-glycero-3'-phosphate) + CMP + H(+)
Not found in this genome: PlsB (COG2937), PlsC (COG0204), PgpA (COG1267), PgpB (COG0671)
